MapMan bin: Phytohormone action > auxin > transport > polar auxin transport
Species: Ananas comosus
Database: MapMan bin assignment (PLAZA 5.0)
Identifier: 11.2.4.1
Parent bin: Phytohormone action > auxin > transport
Child terms with annotated genes: Phytohormone action > auxin > transport > polar auxin transport > auxin transporter (PIN) (12); Phytohormone action > auxin > transport > polar auxin transport > regulatory protein (BIG) (1)

Phytohormone action > auxin > transport > polar auxin transport > auxin transporter (PIN) (12):
Aco017386 LOC109718822 Aco002898 Aco011298 Aco005710 LOC109720213 LOC109717375 Aco013144 Aco024262 Aco004588 Aco026216 LOC109718422

Phytohormone action > auxin > transport > polar auxin transport > regulatory protein (BIG) (1):
LOC109720275
